AGORA2 Lachnospiraceae nov ERR1022478: Fatty acid synthesis
Organism: Lachnospiraceae nov ERR1022478
97 reactions and 11 genes.
Reactions are grouped by the subsystem they have in other AGORA2 strains.

reaction | equation | compartment | EC | gene rule | PMID
3OAS100: 3-oxoacyl-[acyl-carrier-protein] synthase (n-C10:0) | H+ + Malonyl-[acyl-carrier protein] + Octanoyl-ACP (n-C8:0ACP) => 3-Oxodecanoyl-[acyl-carrier protein] + acyl carrier protein + CO2 | cytoplasm | 2.3.1.41 | ERR1022478.contigs.RAST.CDS.2829 and ERR1022478.contigs.RAST.CDS.2824 | -
3OAR100: 3-oxoacyl-[acyl-carrier-protein] reductase (n-C10:0) | 3-Oxodecanoyl-[acyl-carrier protein] + H+ + NADPH <=> (R)-3-Hydroxydecanoyl-[acyl-carrier protein] + NADP+ | cytoplasm | 1.1.1.100 | ERR1022478.contigs.RAST.CDS.170 or ERR1022478.contigs.RAST.CDS.2828 or ERR1022478.contigs.RAST.CDS.812 or ERR1022478.contigs.RAST.CDS.2491 or ERR1022478.contigs.RAST.CDS.1890 | -
3OAS10M11: 10-methyl-undecanoyl-ACPmalonyl-[acyl-carrier-protein] C-acyltransferase (decarboxylating) | 10-methyl-undecanoyl-ACP + H+ + Malonyl-[acyl-carrier protein] => 12-methyl-3-oxo-tridecanoyl-ACP + acyl carrier protein + CO2 | cytoplasm | 2.3.1.41 | ERR1022478.contigs.RAST.CDS.2824 and ERR1022478.contigs.RAST.CDS.2829 | -
3OAR12M13: 12-methyl-3-oxo-tridecanoyl-ACPNADP+ oxidoreductase | 12-methyl-3-oxo-tridecanoyl-ACP + H+ + NADPH <=> 12-methyl-3-hydroxy-tridecanoyl-ACP + NADP+ | cytoplasm | 1.1.1.100 | ERR1022478.contigs.RAST.CDS.1890 or ERR1022478.contigs.RAST.CDS.2491 or ERR1022478.contigs.RAST.CDS.812 or ERR1022478.contigs.RAST.CDS.170 or ERR1022478.contigs.RAST.CDS.2828 | -
3OAS120: 3-oxoacyl-[acyl-carrier-protein] synthase (n-C12:0) | Decanoyl-ACP (n-C10:0ACP) + H+ + Malonyl-[acyl-carrier protein] => 3-Oxododecanoyl-[acyl-carrier protein] + acyl carrier protein + CO2 | cytoplasm | 2.3.1.41 | ERR1022478.contigs.RAST.CDS.2829 and ERR1022478.contigs.RAST.CDS.2824 | -
3OAR120: 3-oxoacyl-[acyl-carrier-protein] reductase (n-C12:0) | 3-Oxododecanoyl-[acyl-carrier protein] + H+ + NADPH <=> (R)-3-Hydroxydodecanoyl-[acyl-carrier protein] + NADP+ | cytoplasm | 1.1.1.100 | ERR1022478.contigs.RAST.CDS.1890 or ERR1022478.contigs.RAST.CDS.2491 or ERR1022478.contigs.RAST.CDS.812 or ERR1022478.contigs.RAST.CDS.2828 or ERR1022478.contigs.RAST.CDS.170 | -
3OAS12M13: 12-methyl-tridecanoyl-ACPmalonyl-[acyl-carrier-protein] C-acyltransferase (decarboxylating) | 12-methyl-tridecanoyl-ACP + H+ + Malonyl-[acyl-carrier protein] => 14-methyl-3-oxo-pentadecanoyl-ACP + acyl carrier protein + CO2 | cytoplasm | 2.3.1.41 | ERR1022478.contigs.RAST.CDS.2824 and ERR1022478.contigs.RAST.CDS.2829 | -
3OAR14M15: 14-methyl-3-oxo-pentadecanoyl-ACPNADP+ oxidoreductase | 14-methyl-3-oxo-pentadecanoyl-ACP + H+ + NADPH <=> 14-methyl-3-hydroxy-pentadecanoyl-ACP + NADP+ | cytoplasm | 1.1.1.100 | ERR1022478.contigs.RAST.CDS.812 or ERR1022478.contigs.RAST.CDS.2828 or ERR1022478.contigs.RAST.CDS.170 or ERR1022478.contigs.RAST.CDS.1890 or ERR1022478.contigs.RAST.CDS.2491 | -
3OAS140: 3-oxoacyl-[acyl-carrier-protein] synthase (n-C14:0) | Dodecanoyl-ACP (n-C12:0ACP) + H+ + Malonyl-[acyl-carrier protein] => 3-Oxotetradecanoyl-[acyl-carrier protein] + acyl carrier protein + CO2 | cytoplasm | 2.3.1.41 | ERR1022478.contigs.RAST.CDS.2824 and ERR1022478.contigs.RAST.CDS.2829 | -
3OAR140: 3-oxoacyl-[acyl-carrier-protein] reductase (n-C14:0) | 3-Oxotetradecanoyl-[acyl-carrier protein] + H+ + NADPH <=> (R)-3-Hydroxytetradecanoyl-[acyl-carrier protein] + NADP+ | cytoplasm | 1.1.1.100 | ERR1022478.contigs.RAST.CDS.1890 or ERR1022478.contigs.RAST.CDS.2491 or ERR1022478.contigs.RAST.CDS.812 or ERR1022478.contigs.RAST.CDS.2828 or ERR1022478.contigs.RAST.CDS.170 | -
3OAS160: 3-oxoacyl-[acyl-carrier-protein] synthase (n-C16:0) | H+ + Malonyl-[acyl-carrier protein] + Myristoyl-ACP (n-C14:0ACP) => 3-Oxohexadecanoyl-[acyl-carrier protein] + acyl carrier protein + CO2 | cytoplasm | 2.3.1.41 | ERR1022478.contigs.RAST.CDS.2824 and ERR1022478.contigs.RAST.CDS.2829 | -
3OAR160: 3-oxoacyl-[acyl-carrier-protein] reductase (n-C16:0) | 3-Oxohexadecanoyl-[acyl-carrier protein] + H+ + NADPH <=> R-3-hydroxypalmitoyl-[acyl-carrier protein] + NADP+ | cytoplasm | 1.1.1.100 | ERR1022478.contigs.RAST.CDS.2491 or ERR1022478.contigs.RAST.CDS.1890 or ERR1022478.contigs.RAST.CDS.170 or ERR1022478.contigs.RAST.CDS.2828 or ERR1022478.contigs.RAST.CDS.812 | -
3OAS180: 3-oxoacyl-[acyl-carrier-protein] synthase (n-C18:0) | H+ + Malonyl-[acyl-carrier protein] + Palmitoyl-ACP (n-C16:0ACP) => 3-Oxooctadecanoyl-[acyl-carrier protein] + acyl carrier protein + CO2 | cytoplasm | 2.3.1.41 | ERR1022478.contigs.RAST.CDS.2824 and ERR1022478.contigs.RAST.CDS.2829 | -
3OAR180: 3-oxoacyl-[acyl-carrier-protein] reductase (n-C18:0) | 3-Oxooctadecanoyl-[acyl-carrier protein] + H+ + NADPH <=> (R)-3-Hydroxyoctadecanoyl-[acyl-carrier protein] + NADP+ | cytoplasm | 1.1.1.100 | ERR1022478.contigs.RAST.CDS.2491 or ERR1022478.contigs.RAST.CDS.1890 or ERR1022478.contigs.RAST.CDS.2828 or ERR1022478.contigs.RAST.CDS.170 or ERR1022478.contigs.RAST.CDS.812 | -
3OAS2M3: 2-methylpropionyl-ACPmalonyl-[acyl-carrier-protein] C-acyltransferase (decarboxylating) | 2-methylpropionyl-ACP,isobutyryl-ACP + H+ + Malonyl-[acyl-carrier protein] => 4-methyl-3-oxo-pentanoyl-ACP + acyl carrier protein + CO2 | cytoplasm | 2.3.1.41 | ERR1022478.contigs.RAST.CDS.2829 and ERR1022478.contigs.RAST.CDS.2824 | -
3OAR4M5: 4-methyl-3-oxo-pentanoyl-ACPNADP+ oxidoreductase | 4-methyl-3-oxo-pentanoyl-ACP + H+ + NADPH <=> 4-methyl-3-hydroxy-pentanoyl-ACP + NADP+ | cytoplasm | 1.1.1.100 | ERR1022478.contigs.RAST.CDS.2491 or ERR1022478.contigs.RAST.CDS.1890 or ERR1022478.contigs.RAST.CDS.170 or ERR1022478.contigs.RAST.CDS.2828 or ERR1022478.contigs.RAST.CDS.812 | -
3OAS3M4: 3-methylbutanoyl-ACPmalonyl-[acyl-carrier-protein] C-acyltransferase (decarboxylating) | 3-methylbutanoyl-ACP,isovaleryl-ACP + H+ + Malonyl-[acyl-carrier protein] => 5-methyl-3-oxo-hexanoyl-ACP + acyl carrier protein + CO2 | cytoplasm | 2.3.1.41 | ERR1022478.contigs.RAST.CDS.2829 and ERR1022478.contigs.RAST.CDS.2824 | -
3OAR5M6: 5-methyl-3-oxo-hexanoyl-ACPNADP+ oxidoreductase | 5-methyl-3-oxo-hexanoyl-ACP + H+ + NADPH <=> 5-methyl-3-hydroxy-hexanoyl-ACP + NADP+ | cytoplasm | 1.1.1.100 | ERR1022478.contigs.RAST.CDS.812 or ERR1022478.contigs.RAST.CDS.170 or ERR1022478.contigs.RAST.CDS.2828 or ERR1022478.contigs.RAST.CDS.1890 or ERR1022478.contigs.RAST.CDS.2491 | -
3HAD5M6: 5-methyl-3-hydroxy-hexanoyl-ACP hydro-lyase | 5-methyl-3-hydroxy-hexanoyl-ACP => 5-methyl-trans-hex-2-enoyl-ACP + H2O | cytoplasm | 4.2.1.59 | - | -
EAR5M6: 5mthex2eACP[c][e]:nad[c]P+ oxidoreductase (A-specific) | 5-methyl-trans-hex-2-enoyl-ACP + H+ + NADPH => 5-methyl-hexanoyl-ACP + NADP+ | cytoplasm | 1.3.1.10 | - | -
3OAS5M6: 5-methyl-hexanoyl-ACPmalonyl-[acyl-carrier-protein] C-acyltransferase (decarboxylating) | 5-methyl-hexanoyl-ACP + H+ + Malonyl-[acyl-carrier protein] => 7-methyl-3-oxo-octanoyl-ACP + acyl carrier protein + CO2 | cytoplasm | 2.3.1.41 | ERR1022478.contigs.RAST.CDS.2824 and ERR1022478.contigs.RAST.CDS.2829 | -
3OAR7M8: 7-methyl-3-oxo-octanoyl-ACPNADP+ oxidoreductase | 7-methyl-3-oxo-octanoyl-ACP + H+ + NADPH <=> 7-methyl-3-hydroxy-octanoyl-ACP + NADP+ | cytoplasm | 1.1.1.100 | ERR1022478.contigs.RAST.CDS.1890 or ERR1022478.contigs.RAST.CDS.2491 or ERR1022478.contigs.RAST.CDS.812 or ERR1022478.contigs.RAST.CDS.170 or ERR1022478.contigs.RAST.CDS.2828 | -
3HAD7M8: 7-methyl-3-hydroxy-octanoyl-ACP hydro-lyase | 7-methyl-3-hydroxy-octanoyl-ACP => 7-methyl-trans-oct-2-enoyl-ACP + H2O | cytoplasm | 4.2.1.59 | - | -
EAR7M8: 7mtoct2eACP[c][e]:nad[c]P+ oxidoreductase (A-specific) | 7-methyl-trans-oct-2-enoyl-ACP + H+ + NADPH => 7-methyl-octanoyl-ACP + NADP+ | cytoplasm | 1.3.1.10 | - | -
3OAS7M8: 7-methyl-octanoyl-ACPmalonyl-[acyl-carrier-protein] C-acyltransferase (decarboxylating) | 7-methyl-octanoyl-ACP + H+ + Malonyl-[acyl-carrier protein] => 9-methyl-3-oxo-decanoyl-ACP + acyl carrier protein + CO2 | cytoplasm | 2.3.1.41 | ERR1022478.contigs.RAST.CDS.2824 and ERR1022478.contigs.RAST.CDS.2829 | -
3OAR9M10: 9-methyl-3-oxo-decanoyl-ACPNADP+ oxidoreductase | 9-methyl-3-oxo-decanoyl-ACP + H+ + NADPH <=> 9-methyl-3-hydroxy-decanoyl-ACP + NADP+ | cytoplasm | 1.1.1.100 | ERR1022478.contigs.RAST.CDS.812 or ERR1022478.contigs.RAST.CDS.170 or ERR1022478.contigs.RAST.CDS.2828 or ERR1022478.contigs.RAST.CDS.1890 or ERR1022478.contigs.RAST.CDS.2491 | -
3HAD9M10: 9-methyl-3-hydroxy-decanoyl-ACP hydro-lyase | 9-methyl-3-hydroxy-decanoyl-ACP => 9-methyl-trans-dec-2-enoyl-ACP + H2O | cytoplasm | 4.2.1.59 | - | -
EAR9M10x: 9-methyl-trans-dec-2-enoyl-ACPNAD+ oxidoreductase (A-specific) | 9-methyl-trans-dec-2-enoyl-ACP + H+ + NADH => 9-methyl-decanoyl-ACP + NAD+ | cytoplasm | 1.3.1.9 | - | -
3OAS9M10: 9-methyl-decanoyl-ACPmalonyl-[acyl-carrier-protein] C-acyltransferase (decarboxylating) | 9-methyl-decanoyl-ACP + H+ + Malonyl-[acyl-carrier protein] => 11-methyl-3-oxo-dodecanoyl-ACP + acyl carrier protein + CO2 | cytoplasm | 2.3.1.41 | ERR1022478.contigs.RAST.CDS.2824 and ERR1022478.contigs.RAST.CDS.2829 | -
3OAR11M12: 11-methyl-3-oxo-dodecanoyl-ACPNADP+ oxidoreductase | 11-methyl-3-oxo-dodecanoyl-ACP + H+ + NADPH <=> 11-methyl-3-hydroxy-dodecanoyl-ACP + NADP+ | cytoplasm | 1.1.1.100 | ERR1022478.contigs.RAST.CDS.1890 or ERR1022478.contigs.RAST.CDS.2491 or ERR1022478.contigs.RAST.CDS.812 or ERR1022478.contigs.RAST.CDS.2828 or ERR1022478.contigs.RAST.CDS.170 | -
3HAD11M12: 11-methyl-3-hydroxy-dodecanoyl-ACP hydro-lyase | 11-methyl-3-hydroxy-dodecanoyl-ACP => 11-methyl-trans-dodec-2-enoyl-ACP + H2O | cytoplasm | 4.2.1.59 | - | -
EAR11M12x: 11-methyl-trans-dodec-2-enoyl-ACPNAD+ oxidoreductase (A-specific) | 11-methyl-trans-dodec-2-enoyl-ACP + H+ + NADH => 11-methyl-dodecanoyl-ACP + NAD+ | cytoplasm | 1.3.1.9 | - | -
3OAS11M12: 11-methyl-dodecanoyl-ACPmalonyl-[acyl-carrier-protein] C-acyltransferase (decarboxylating) | 11-methyl-dodecanoyl-ACP + H+ + Malonyl-[acyl-carrier protein] => 13-methyl-3-oxo-tetra-decanoyl-ACP + acyl carrier protein + CO2 | cytoplasm | 2.3.1.41 | ERR1022478.contigs.RAST.CDS.2824 and ERR1022478.contigs.RAST.CDS.2829 | -
3OAR13M14: 13-methyl-3-oxo-tetra-decanoyl-ACPNADP+ oxidoreductase | 13-methyl-3-oxo-tetra-decanoyl-ACP + H+ + NADPH <=> 13-methyl-3-hydroxy-tetra-decanoyl-ACP + NADP+ | cytoplasm | 1.1.1.100 | ERR1022478.contigs.RAST.CDS.812 or ERR1022478.contigs.RAST.CDS.2828 or ERR1022478.contigs.RAST.CDS.170 or ERR1022478.contigs.RAST.CDS.1890 or ERR1022478.contigs.RAST.CDS.2491 | -
3HAD13M14: 13-methyl-3-hydroxy-tetra-decanoyl-ACP hydro-lyase | 13-methyl-3-hydroxy-tetra-decanoyl-ACP => 13-methyl-trans-tetra-dec-2-enoyl-ACP + H2O | cytoplasm | 4.2.1.59 | - | -
EAR13M14x: 13-methyl-trans-tetra-dec-2-enoyl-ACPNAD+ oxidoreductase (A-specific) | 13-methyl-trans-tetra-dec-2-enoyl-ACP + H+ + NADH => 13-methyl-tetra-decanoyl-ACP + NAD+ | cytoplasm | 1.3.1.9 | - | -
3OAS13M14: 13-methyl-tetra-decanoyl-ACPmalonyl-[acyl-carrier-protein] C-acyltransferase (decarboxylating) | 13-methyl-tetra-decanoyl-ACP + H+ + Malonyl-[acyl-carrier protein] => 15-methyl-3-oxo-hexa-decanoyl-ACP + acyl carrier protein + CO2 | cytoplasm | 2.3.1.41 | ERR1022478.contigs.RAST.CDS.2829 and ERR1022478.contigs.RAST.CDS.2824 | -
3OAR15M16: 15-methyl-3-oxo-hexa-decanoyl-ACPNADP+ oxidoreductase | 15-methyl-3-oxo-hexa-decanoyl-ACP + H+ + NADPH <=> 15-methyl-3-hydroxy-hexa-decanoyl-ACP + NADP+ | cytoplasm | 1.1.1.100 | ERR1022478.contigs.RAST.CDS.1890 or ERR1022478.contigs.RAST.CDS.2491 or ERR1022478.contigs.RAST.CDS.812 or ERR1022478.contigs.RAST.CDS.2828 or ERR1022478.contigs.RAST.CDS.170 | -
3HAD15M16: 15-methyl-3-hydroxy-hexa-decanoyl-ACP hydro-lyase | 15-methyl-3-hydroxy-hexa-decanoyl-ACP => 15-methyl-trans-hexa-dec-2-enoyl-ACP + H2O | cytoplasm | 4.2.1.59 | - | -
EAR15M16: 15mtpalm2eACP[c][e]:nad[c]P+ oxidoreductase (A-specific) | 15-methyl-trans-hexa-dec-2-enoyl-ACP + H+ + NADPH => 15-methyl-hexa-decanoyl-ACP + NADP+ | cytoplasm | 1.3.1.10 | - | -
3OAS4M3O6: 4-methyl-3-oxo-hexanoyl-ACPmalonyl-[acyl-carrier-protein] C-acyltransferase (decarboxylating) | 2-methylbutanoyl-ACP,2-methylbutyryl-ACP + H+ + Malonyl-[acyl-carrier protein] => 4-methyl-3-oxo-hexanoyl-ACP + acyl carrier protein + CO2 | cytoplasm | 2.3.1.41 | ERR1022478.contigs.RAST.CDS.2824 and ERR1022478.contigs.RAST.CDS.2829 | -
3OAR4M6: 4-methyl-3-oxo-hexanoyl-ACPNADP+ oxidoreductase | 4-methyl-3-oxo-hexanoyl-ACP + H+ + NADPH <=> 4-methyl-3-hydroxy-hexanoyl-ACP + NADP+ | cytoplasm | 1.1.1.100 | ERR1022478.contigs.RAST.CDS.2828 or ERR1022478.contigs.RAST.CDS.170 or ERR1022478.contigs.RAST.CDS.812 or ERR1022478.contigs.RAST.CDS.2491 or ERR1022478.contigs.RAST.CDS.1890 | -
3HAD4M6: 4-methyl-3-hydroxy-hexanoyl-ACP hydro-lyase | 4-methyl-3-hydroxy-hexanoyl-ACP => 4-methyl-trans-hex-2-enoyl-ACP + H2O | cytoplasm | 4.2.1.59 | - | -
EAR4M6: 4mthex2eACP[c][e]:nad[c]P+ oxidoreductase (A-specific) | 4-methyl-trans-hex-2-enoyl-ACP + H+ + NADPH => 4-methyl-hexanoyl-ACP + NADP+ | cytoplasm | 1.3.1.10 | - | -
3OAS4M6: 4-methyl-hexanoyl-ACPmalonyl-[acyl-carrier-protein] C-acyltransferase (decarboxylating) | 4-methyl-hexanoyl-ACP + H+ + Malonyl-[acyl-carrier protein] => 6-methyl-3-oxo-octanoyl-ACP + acyl carrier protein + CO2 | cytoplasm | 2.3.1.41 | ERR1022478.contigs.RAST.CDS.2824 and ERR1022478.contigs.RAST.CDS.2829 | -
3OAR6M8: 6-methyl-3-oxo-octanoyl-ACPNADP+ oxidoreductase | 6-methyl-3-oxo-octanoyl-ACP + H+ + NADPH <=> 6-methyl-3-hydroxy-octanoyl-ACP + NADP+ | cytoplasm | 1.1.1.100 | ERR1022478.contigs.RAST.CDS.812 or ERR1022478.contigs.RAST.CDS.170 or ERR1022478.contigs.RAST.CDS.2828 or ERR1022478.contigs.RAST.CDS.1890 or ERR1022478.contigs.RAST.CDS.2491 | -
3HAD6M8: 6-methyl-3-hydroxy-octanoyl-ACP hydro-lyase | 6-methyl-3-hydroxy-octanoyl-ACP => 6-methyl-trans-oct-2-enoyl-ACP + H2O | cytoplasm | 4.2.1.59 | - | -
EAR6M8x: 6-methyl-trans-oct-2-enoyl-ACPNAD+ oxidoreductase (A-specific) | 6-methyl-trans-oct-2-enoyl-ACP + H+ + NADH => 6-methyl-octanoyl-ACP + NAD+ | cytoplasm | 1.3.1.9 | - | -
3OAS6M8: 6-methyl-octanoyl-ACPmalonyl-[acyl-carrier-protein] C-acyltransferase (decarboxylating) | 6-methyl-octanoyl-ACP + H+ + Malonyl-[acyl-carrier protein] => 8-methyl-3-oxo-decanoyl-ACP + acyl carrier protein + CO2 | cytoplasm | 2.3.1.41 | ERR1022478.contigs.RAST.CDS.2824 and ERR1022478.contigs.RAST.CDS.2829 | -
3OAR8M10: 8-methyl-3-oxo-decanoyl-ACPNADP+ oxidoreductase | 8-methyl-3-oxo-decanoyl-ACP + H+ + NADPH <=> 8-methyl-3-hydroxy-decanoyl-ACP + NADP+ | cytoplasm | 1.1.1.100 | ERR1022478.contigs.RAST.CDS.170 or ERR1022478.contigs.RAST.CDS.2828 or ERR1022478.contigs.RAST.CDS.812 or ERR1022478.contigs.RAST.CDS.2491 or ERR1022478.contigs.RAST.CDS.1890 | -
3HAD8M10: 8-methyl-3-hydroxy-decanoyl-ACP hydro-lyase | 8-methyl-3-hydroxy-decanoyl-ACP => 8-methyl-trans-dec-2-enoyl-ACP + H2O | cytoplasm | 4.2.1.59 | - | -
EAR8M10x: 8-methyl-trans-dec-2-enoyl-ACPNAD+ oxidoreductase (A-specific) | 8-methyl-trans-dec-2-enoyl-ACP + H+ + NADH => 8-methyl-decanoyl-ACP + NAD+ | cytoplasm | 1.3.1.9 | - | -
3OAS8M10: 8-methyl-decanoyl-ACPmalonyl-[acyl-carrier-protein] C-acyltransferase (decarboxylating) | 8-methyl-decanoyl-ACP + H+ + Malonyl-[acyl-carrier protein] => 10-methyl-3-oxo-dodecanoyl-ACP + acyl carrier protein + CO2 | cytoplasm | 2.3.1.41 | ERR1022478.contigs.RAST.CDS.2824 and ERR1022478.contigs.RAST.CDS.2829 | -
3OAR10M12: 10-methyl-3-oxo-dodecanoyl-ACPNADP+ oxidoreductase | 10-methyl-3-oxo-dodecanoyl-ACP + H+ + NADPH <=> 10-methyl-3-hydroxy-dodecanoyl-ACP + NADP+ | cytoplasm | 1.1.1.100 | ERR1022478.contigs.RAST.CDS.1890 or ERR1022478.contigs.RAST.CDS.2491 or ERR1022478.contigs.RAST.CDS.812 or ERR1022478.contigs.RAST.CDS.170 or ERR1022478.contigs.RAST.CDS.2828 | -
3HAD10M12: 10-methyl-3-hydroxy-dodecanoyl-ACP hydro-lyase | 10-methyl-3-hydroxy-dodecanoyl-ACP => 10-methyl-trans-dodec-2-enoyl-ACP + H2O | cytoplasm | 4.2.1.59 | - | -
EAR10M12: 10mtddec2eACP[c][e]:nad[c]P+ oxidoreductase (A-specific) | 10-methyl-trans-dodec-2-enoyl-ACP + H+ + NADPH => 10-methyl-dodecanoyl-ACP + NADP+ | cytoplasm | 1.3.1.10 | - | -
3OAS10M12: 10-methyl-dodecanoyl-ACPmalonyl-[acyl-carrier-protein] C-acyltransferase (decarboxylating) | 10-methyl-dodecanoyl-ACP + H+ + Malonyl-[acyl-carrier protein] => 12-methyl-3-oxo-tetra-decanoyl-ACP + acyl carrier protein + CO2 | cytoplasm | 2.3.1.41 | ERR1022478.contigs.RAST.CDS.2829 and ERR1022478.contigs.RAST.CDS.2824 | -
3OAR12M14: 12-methyl-3-oxo-tetra-decanoyl-ACPNADP+ oxidoreductase | 12-methyl-3-oxo-tetra-decanoyl-ACP + H+ + NADPH <=> 12-methyl-3-hydroxy-tetra-decanoyl-ACP + NADP+ | cytoplasm | 1.1.1.100 | ERR1022478.contigs.RAST.CDS.2828 or ERR1022478.contigs.RAST.CDS.170 or ERR1022478.contigs.RAST.CDS.812 or ERR1022478.contigs.RAST.CDS.2491 or ERR1022478.contigs.RAST.CDS.1890 | -
3HAD12M14: 12-methyl-3-hydroxy-tetra-decanoyl-ACP hydro-lyase | 12-methyl-3-hydroxy-tetra-decanoyl-ACP => 12-methyl-trans-tetra-dec-2-enoyl-ACP + H2O | cytoplasm | 4.2.1.59 | - | -
EAR12M14x: 12-methyl-trans-tetra-dec-2-enoyl-ACPNAD+ oxidoreductase (A-specific) | 12-methyl-trans-tetra-dec-2-enoyl-ACP + H+ + NADH => 12-methyl-tetra-decanoyl-ACP + NAD+ | cytoplasm | 1.3.1.9 | - | -
3OAS12M14: 12-methyl-tetra-decanoyl-ACPmalonyl-[acyl-carrier-protein] C-acyltransferase (decarboxylating) | 12-methyl-tetra-decanoyl-ACP + H+ + Malonyl-[acyl-carrier protein] => 14-methyl-3-oxo-hexa-decanoyl-ACP + acyl carrier protein + CO2 | cytoplasm | 2.3.1.41 | ERR1022478.contigs.RAST.CDS.2824 and ERR1022478.contigs.RAST.CDS.2829 | -
3OAR14M16: 14-methyl-3-oxo-hexa-decanoyl-ACPNADP+ oxidoreductase | 14-methyl-3-oxo-hexa-decanoyl-ACP + H+ + NADPH <=> 14-methyl-3-hydroxy-hexa-decanoyl-ACP + NADP+ | cytoplasm | 1.1.1.100 | ERR1022478.contigs.RAST.CDS.170 or ERR1022478.contigs.RAST.CDS.2828 or ERR1022478.contigs.RAST.CDS.812 or ERR1022478.contigs.RAST.CDS.2491 or ERR1022478.contigs.RAST.CDS.1890 | -
3HAD14M16: 14-methyl-3-hydroxy-hexa-decanoyl-ACP hydro-lyase | 14-methyl-3-hydroxy-hexa-decanoyl-ACP => 14-methyl-trans-hexa-dec-2-enoyl-ACP + H2O | cytoplasm | 4.2.1.59 | - | -
EAR14M16: 14mtpalm2eACP[c][e]:nad[c]P+ oxidoreductase (A-specific) | 14-methyl-trans-hexa-dec-2-enoyl-ACP + H+ + NADPH => 14-methyl-hexa-decanoyl-ACP + NADP+ | cytoplasm | 1.3.1.10 | - | -
3OAS4M5: 4-methyl-pentanoyl-ACPmalonyl-[acyl-carrier-protein] C-acyltransferase (decarboxylating) | 4-methyl-pentanoyl-ACP + H+ + Malonyl-[acyl-carrier protein] => 6-methyl-3-oxo-heptanoyl-ACP + acyl carrier protein + CO2 | cytoplasm | 2.3.1.41 | ERR1022478.contigs.RAST.CDS.2824 and ERR1022478.contigs.RAST.CDS.2829 | -
3OAR6M7: 6-methyl-3-oxo-heptanoyl-ACPNADP+ oxidoreductase | 6-methyl-3-oxo-heptanoyl-ACP + H+ + NADPH <=> 6-methyl-3-hydroxy-heptanoyl-ACP + NADP+ | cytoplasm | 1.1.1.100 | ERR1022478.contigs.RAST.CDS.2491 or ERR1022478.contigs.RAST.CDS.1890 or ERR1022478.contigs.RAST.CDS.2828 or ERR1022478.contigs.RAST.CDS.170 or ERR1022478.contigs.RAST.CDS.812 | -
3OAS60: 3-oxoacyl-[acyl-carrier-protein] synthase (n-C6:0) | Butyryl-ACP (n-C4:0ACP) + H+ + Malonyl-[acyl-carrier protein] => 3-Oxohexanoyl-[acyl-carrier protein] + acyl carrier protein + CO2 | cytoplasm | 2.3.1.41 | ERR1022478.contigs.RAST.CDS.2829 and ERR1022478.contigs.RAST.CDS.2824 | -
3OAR60: 3-oxoacyl-[acyl-carrier-protein] reductase (n-C6:0) | 3-Oxohexanoyl-[acyl-carrier protein] + H+ + NADPH <=> (R)-3-Hydroxyhexanoyl-[acyl-carrier protein] + NADP+ | cytoplasm | 1.1.1.100 | ERR1022478.contigs.RAST.CDS.170 or ERR1022478.contigs.RAST.CDS.2828 or ERR1022478.contigs.RAST.CDS.812 or ERR1022478.contigs.RAST.CDS.2491 or ERR1022478.contigs.RAST.CDS.1890 | -
3OAS6M7: 6-methyl-heptanoyl-ACPmalonyl-[acyl-carrier-protein] C-acyltransferase (decarboxylating) | 6-methyl-heptanoyl-ACP + H+ + Malonyl-[acyl-carrier protein] => 8-methyl-3-oxo-nonanoyl-ACP + acyl carrier protein + CO2 | cytoplasm | 2.3.1.41 | ERR1022478.contigs.RAST.CDS.2829 and ERR1022478.contigs.RAST.CDS.2824 | -
3OAR8M9: 8-methyl-3-oxo-nonanoyl-ACPNADP+ oxidoreductase | 8-methyl-3-oxo-nonanoyl-ACP + H+ + NADPH <=> 8-methyl-3-hydroxy-nonanoyl-ACP + NADP+ | cytoplasm | 1.1.1.100 | ERR1022478.contigs.RAST.CDS.1890 or ERR1022478.contigs.RAST.CDS.2491 or ERR1022478.contigs.RAST.CDS.812 or ERR1022478.contigs.RAST.CDS.2828 or ERR1022478.contigs.RAST.CDS.170 | -
3OAS80: 3-oxoacyl-[acyl-carrier-protein] synthase (n-C8:0) | H+ + Hexanoyl-ACP (n-C6:0ACP) + Malonyl-[acyl-carrier protein] => 3-Oxooctanoyl-[acyl-carrier protein] + acyl carrier protein + CO2 | cytoplasm | 2.3.1.41 | ERR1022478.contigs.RAST.CDS.2829 and ERR1022478.contigs.RAST.CDS.2824 | -
3OAR80: 3-oxoacyl-[acyl-carrier-protein] reductase (n-C8:0) | 3-Oxooctanoyl-[acyl-carrier protein] + H+ + NADPH <=> (R)-3-Hydroxyoctanoyl-[acyl-carrier protein] + NADP+ | cytoplasm | 1.1.1.100 | ERR1022478.contigs.RAST.CDS.1890 or ERR1022478.contigs.RAST.CDS.2491 or ERR1022478.contigs.RAST.CDS.812 or ERR1022478.contigs.RAST.CDS.2828 or ERR1022478.contigs.RAST.CDS.170 | -
3OAS8M9: 8-methyl-nonanoyl-ACPmalonyl-[acyl-carrier-protein] C-acyltransferase (decarboxylating) | 8-methyl-nonanoyl-ACP + H+ + Malonyl-[acyl-carrier protein] => 10-methyl-3-oxo-undecanoyl-ACP + acyl carrier protein + CO2 | cytoplasm | 2.3.1.41 | ERR1022478.contigs.RAST.CDS.2829 and ERR1022478.contigs.RAST.CDS.2824 | -
3OAR10M11: 10-methyl-3-oxo-undecanoyl-ACPNADP+ oxidoreductase | 10-methyl-3-oxo-undecanoyl-ACP + H+ + NADPH <=> 10-methyl-3-hydroxy-undecanoyl-ACP + NADP+ | cytoplasm | 1.1.1.100 | ERR1022478.contigs.RAST.CDS.812 or ERR1022478.contigs.RAST.CDS.2828 or ERR1022478.contigs.RAST.CDS.170 or ERR1022478.contigs.RAST.CDS.1890 or ERR1022478.contigs.RAST.CDS.2491 | -
ECOAH1R: 3-hydroxyacyl-CoA ((R)-3-hydroxybutanoyl-CoA) | (R)-3-hydroxybutanoyl-CoA(4-) <=> crotonoyl-CoA(4-) + H2O | cytoplasm | 4.2.1.55 | ERR1022478.contigs.RAST.CDS.114 | -
FACOAL140i: Fatty-Acid- Coenzyme A Ligase (Tetradecanoate) | ATP + CoA + tetradecanoate (n-C14:0) => AMP + Diphosphate + Tetradecanoyl-CoA (n-C14:0CoA) | cytoplasm | 6.2.1.3 | ERR1022478.contigs.RAST.CDS.2141 or ERR1022478.contigs.RAST.CDS.2606 | -
FACOAL160i: C160 Fatty Acid Activation | ATP + CoA + Hexadecanoate (n-C16:0) => AMP + Palmitoyl-CoA (n-C16:0CoA) + Diphosphate | cytoplasm | 6.2.1.3 | ERR1022478.contigs.RAST.CDS.2141 or ERR1022478.contigs.RAST.CDS.2606 | -
FACOAL161: Fatty-Acid- Coenzyme A Ligase (Hexadecenoate) | ATP + CoA + Hexadecenoate (n-C16:1) <=> AMP + Hexadecenoyl-CoA (n-C16:1CoA) + Diphosphate | cytoplasm | - | ERR1022478.contigs.RAST.CDS.2606 or ERR1022478.contigs.RAST.CDS.2141 | -
FACOAL180i: C180 Fatty Acid Activation | ATP + CoA + octadecanoate (n-C18:0) => AMP + Diphosphate + Stearoyl-CoA (n-C18:0CoA) | cytoplasm | 6.2.1.3 | ERR1022478.contigs.RAST.CDS.2606 or ERR1022478.contigs.RAST.CDS.2141 | -
FACOAL181i: C181 Fatty Acid Activation | ATP + CoA + octadecenoate (n-C18:1) => AMP + Octadecenoyl-CoA (n-C18:1CoA) + Diphosphate | cytoplasm | 6.2.1.3 | ERR1022478.contigs.RAST.CDS.2606 or ERR1022478.contigs.RAST.CDS.2141 | -
FACOALAI15: fatty-acid--CoA ligase (ANTEISO15) | ATP + CoA + Fatty acid (Anteiso-C15:0) <=> fa4coa,Anteiso-C15:0 CoA Anteisopentadecanoyl-CoA + AMP + Diphosphate | cytoplasm | 6.2.1.3 | ERR1022478.contigs.RAST.CDS.2141 or ERR1022478.contigs.RAST.CDS.2606 | -
FACOALAI17: fatty-acid--CoA ligase (ANTEISO17) | ATP + CoA + Fatty acid (Anteiso-C17:0) <=> fa12coa,Anteiso-C17:0 CoA Anteisoheptadecanoyl-CoA + AMP + Diphosphate | cytoplasm | 6.2.1.3 | ERR1022478.contigs.RAST.CDS.2606 or ERR1022478.contigs.RAST.CDS.2141 | -
FACOALI14: fatty-acid--CoA ligase (ISO14) | ATP + CoA + Fatty acid (Iso-C14:0) <=> AMP + fa1coa,Iso-C14:0 CoA Isotetradecanoyl-CoA + Diphosphate | cytoplasm | 6.2.1.3 | ERR1022478.contigs.RAST.CDS.2141 or ERR1022478.contigs.RAST.CDS.2606 | -
FACOALI15: fatty-acid--CoA ligase (ISO15) | ATP + CoA + Fatty acid (Iso-C15:0) <=> AMP + fa3coa,Iso-C15:0 CoA Isopentadecanoyl-CoA + Diphosphate | cytoplasm | 6.2.1.3 | ERR1022478.contigs.RAST.CDS.2606 or ERR1022478.contigs.RAST.CDS.2141 | -
FACOALI16: fatty-acid--CoA ligase (ISO16) | ATP + CoA + Fatty acid (iso-C16:0) <=> AMP + fa6coa,Iso-C16:0 CoA Isohexadecanoyl-CoA + Diphosphate | cytoplasm | 6.2.1.3 | ERR1022478.contigs.RAST.CDS.2606 or ERR1022478.contigs.RAST.CDS.2141 | -
FACOALI17: fatty-acid--CoA ligase (ISO17) | ATP + CoA + Fatty acid (Iso-C17:0) <=> AMP + fa11coa, Iso-C17:0 CoA Isoheptadecanoyl-CoA + Diphosphate | cytoplasm | 6.2.1.3 | ERR1022478.contigs.RAST.CDS.2141 or ERR1022478.contigs.RAST.CDS.2606 | -
HACD1: 3-hydroxyacyl-CoA dehydrogenase (acetoacetyl-CoA) | Acetoacetyl-CoA + H+ + NADH <=> (S)-3-hydroxybutanoyl-CoA(4-) + NAD+ | cytoplasm | 1.1.1.35 | ERR1022478.contigs.RAST.CDS.115 and unknown gene | -
HACD2: 3-hydroxyacyl-CoA dehydrogenase (3-oxohexanoyl-CoA) | 3-Oxohexanoyl-CoA + H+ + NADH <=> (S)-3-Hydroxyhexanoyl-CoA + NAD+ | cytoplasm | 1.1.1.35 | unknown gene and ERR1022478.contigs.RAST.CDS.115 | -
HACD3: 3-hydroxyacyl-CoA dehydrogenase (3-oxooctanoyl-CoA) | 3-Oxooctanoyl-CoA + H+ + NADH <=> (S)-3-Hydroxyoctanoyl-CoA + NAD+ | cytoplasm | 1.1.1.35 | unknown gene and ERR1022478.contigs.RAST.CDS.115 | -
HACD4: 3-hydroxyacyl-CoA dehydrogenase (3-oxodecanoyl-CoA) | 3-Oxodecanoyl-CoA + H+ + NADH <=> (S)-3-Hydroxydecanoyl-CoA + NAD+ | cytoplasm | 1.1.1.35 | ERR1022478.contigs.RAST.CDS.115 and unknown gene | -
HACD5: 3-hydroxyacyl-CoA dehydrogenase (3-oxododecanoyl-CoA) | 3-Oxododecanoyl-CoA + H+ + NADH <=> (S)-3-Hydroxydodecanoyl-CoA + NAD+ | cytoplasm | 1.1.1.35 | ERR1022478.contigs.RAST.CDS.115 and unknown gene | -
HACD6: 3-hydroxyacyl-CoA dehydrogenase (3-oxotetradecanoyl-CoA) | 3-Oxotetradecanoyl-CoA + H+ + NADH <=> (S)-3-Hydroxytetradecanoyl-CoA + NAD+ | cytoplasm | 1.1.1.35 | unknown gene and ERR1022478.contigs.RAST.CDS.115 | -
HACD7: 3-hydroxyacyl-CoA dehydrogenase (3-oxohexadecanoyl-CoA) | 3-oxopalmitoyl-CoA(4-) + H+ + NADH <=> (S)-3-Hydroxyhexadecanoyl-CoA + NAD+ | cytoplasm | 1.1.1.35 | ERR1022478.contigs.RAST.CDS.115 and unknown gene | -
HACD9: 3-hydroxyacyl-CoA dehydrogenase (2-Methylacetoacetyl-CoA) | (2S,3S)-3-hydroxy-2-methylbutanoyl-CoA(4-) + NAD+ <=> 2-methylacetoacetyl-CoA(4-) + H+ + NADH | cytoplasm | 1.1.1.35 | ERR1022478.contigs.RAST.CDS.115 and unknown gene | -
HADPCOADH3: 3-hydroxyadipyl-CoA dehydrogenase (NADH) | (3S)-3-Hydroxyadipyl-CoA + NAD+ => H+ + NADH + 3-Oxoadipyl-CoA | cytoplasm | 1.1.1.35 | unknown gene and ERR1022478.contigs.RAST.CDS.115 | -
KAS14: beta-ketoacyl-ACP synthase | Acetyl-ACP + H+ + Malonyl-[acyl-carrier protein] => acyl carrier protein + Acetoacetyl-ACP + CO2 | cytoplasm | 2.3.1.41 | ERR1022478.contigs.RAST.CDS.2824 and ERR1022478.contigs.RAST.CDS.2829 | -
3OAR40: 3-oxoacyl-[acyl-carrier-protein] reductase (n-C4:0) | Acetoacetyl-ACP + H+ + NADPH <=> (3R)-3-Hydroxyacyl-[acyl-carrier protein] + NADP+ | cytoplasm | 1.1.1.100 | ERR1022478.contigs.RAST.CDS.2828 or ERR1022478.contigs.RAST.CDS.170 or ERR1022478.contigs.RAST.CDS.812 or ERR1022478.contigs.RAST.CDS.2491 or ERR1022478.contigs.RAST.CDS.1890 | -